Protein homeostasis > ubiquitin-proteasome system > 26S proteasome > 19S regulatory particle > ATPase components > regulatory component RPT4
Eucalyptus grandis, MapMan bin assignment (PLAZA 5.0)

Identifier: 19.2.5.2.1.4
Parent bin: Protein homeostasis > ubiquitin-proteasome system > 26S proteasome > 19S regulatory particle > ATPase components

Genes assigned to this bin (1):
- LOC104448788 (26S proteasome regulatory subunit S10B homolog B)
